Tricarboxylic acid cycle in Stakelama tenebrarum

Class: Carbohydrate metabolism. Proteins placed by automatic annotation (unreviewed entries).

Sub-pathway: isocitrate from oxaloacetate
Step 1 of 2: citrate synthase (unknown stereospecificity) (EC 2.3.3.16); citrate (Si)-synthase (EC 2.3.3.1). Genes: G5C33_12040 (A0A6G6Y780)
  oxaloacetate + acetyl-CoA + H2O = citrate + CoA + H(+) [RHEA:16845]
Step 2 of 2: aconitate hydratase (EC 4.2.1.3); 2-methylisocitrate dehydratase (EC 4.2.1.99). Genes: acnA (G5C33_05495, A0A6G6Y3K2)
  citrate = D-threo-isocitrate [RHEA:10336]
  (2S,3R)-3-hydroxybutane-1,2,3-tricarboxylate = 2-methyl-cis-aconitate + H2O [RHEA:17941]

Sub-pathway: succinate from succinyl-CoA (ligase route)
Step 1 of 1: succinate--CoA ligase (ADP-forming) (EC 6.2.1.5); succinate--CoA ligase (GDP-forming) (EC 6.2.1.4). Genes: sucD (G5C33_17965, A0A6G6Y977)
  succinate + ATP + CoA = succinyl-CoA + ADP + phosphate [RHEA:17661]
  GTP + succinate + CoA = succinyl-CoA + GDP + phosphate [RHEA:22120]
Step 1 of 1: succinate--CoA ligase (ADP-forming) (EC 6.2.1.5); succinate--CoA ligase (GDP-forming) (EC 6.2.1.4); malate--CoA ligase (EC 6.2.1.9). Genes: sucC (G5C33_00950, A0A6G6Y0S0)
  succinate + ATP + CoA = succinyl-CoA + ADP + phosphate [RHEA:17661]
  GTP + succinate + CoA = succinyl-CoA + GDP + phosphate [RHEA:22120]
  (S)-malate + ATP + CoA = (S)-malyl-CoA + ADP + phosphate [RHEA:26193]

Sub-pathway: fumarate from succinate (eukaryal route)
Step 1 of 1: succinate dehydrogenase (EC 1.3.5.1). Genes: G5C33_18005 (A0A6G6Y975), G5C33_17995 (A0A6G6Y9H0)
  a quinone + succinate = fumarate + a quinol [RHEA:40523]

Sub-pathway: (S)-malate from fumarate
Step 1 of 1: fumarate hydratase (EC 4.2.1.2). Genes: fumC (G5C33_16100, A0A6G6Y8L9)
  (S)-malate = fumarate + H2O [RHEA:12460]

Not placed at a step:
Other members. Genes: sdhD (G5C33_18010, A0A6G6YA93)
